FAD biosynthesis in Sporosarcina globispora

Class: Cofactor biosynthesis. Proteins placed by automatic annotation (unreviewed entries).

Sub-pathway: FAD from FMN
Step 1 of 1: FAD synthase (EC 2.7.7.2). Genes: AF332_19270 (A0A0M0GGZ8)
  FMN + ATP + H(+) = FAD + diphosphate [RHEA:17237]
Step 1 of 1: FAD synthase (EC 2.7.7.2); riboflavin kinase (EC 2.7.1.26). Genes: AF332_21115 (A0A0M0GH05)
  FMN + ATP + H(+) = FAD + diphosphate [RHEA:17237]
  riboflavin + ATP = FMN + ADP + H(+) [RHEA:14357]
